MapMan bin: Cellular respiration > glycolysis > cytosolic glycolysis > phosphoglycerate kinase
Species: Solanum lycopersicum
Database: MapMan bin assignment (MapMan store resource 539)
Identifier: 2.1.1.5
Parent bin: Cellular respiration > glycolysis > cytosolic glycolysis

Genes assigned to this bin (1):
- LOC101254111 (phosphoglycerate kinase)
